Pathway: ECM-receptor interaction - Alexandromys fortis (reed vole)
KEGG pathway mfot04512
Organism: Alexandromys fortis (reed vole) (Eukaryotes > Animals > Mammals > Rodents)
The steps and any description are KEGG's general ones. This genome's genes are matched to them by orthology.
Class: Environmental Information Processing > Signaling molecules and interaction

Interactions and regulation (reference wiring, genes placed by orthology):
- Col1a2 group (Col1a2, Col1a1, Col2a1, Col4a5, Col4a6, Col4a2, Col4a1, Col4a3, Col4a4, Col6a2, Col6a6, Col6a5, Col6a1, Col6a3, Col9a1, Col9a3, Col9a2, 126499892 [COL6A]) activates the complex of Itgb1 + Itga1.
- Lamc1 group (Lamc1, Lamb1, Lama2, Lama1, Lama5, Lama3, Lama4, Lamb2, Lamb3, Lamc2, Lamc3) activates the complex of Itgb1 + Itga1.
- Col1a2 group activates the complex of Itga2 + Itgb1.
- Lamc1 group activates the complex of Itga2 + Itgb1.
- Fn1 activates the complex of Itga8 + Itgb1.
- Vtn activates the complex of Itga8 + Itgb1.
- Tnc group (Tnc, Tnxb, Tnr, Tnn) activates the complex of Itga8 + Itgb1.
- The complex of Npnt + Frem1 + Fras1 activates the complex of Itga8 + Itgb1.
- Vtn activates the complex of Itgav + Itgb3.
- Fn1 activates the complex of Itgav + Itgb3.
- Vwf activates the complex of Itgav + Itgb3.
- Spp1 activates the complex of Itgav + Itgb3.
- Ibsp activates the complex of Itgav + Itgb3.
- Dmp1 activates the complex of Itgav + Itgb3.
- Mepe activates the complex of Itgav + Itgb3.
- Col1a2 group activates Cd44.
- Cd44 is linked to Hyaluronic acid via Hyaluronic acid.
- Fn1 activates Cd44.
- Lamc1 group activates Cd44.
- Col1a2 group activates Sdc1/Sdc4.
- Fn1 activates Sdc1/Sdc4.
- Chad activates the complex of Itga2 + Itgb1.
- Lamc1 group activates the complex of Itga3 + Itgb1.
- Reln activates the complex of Itga3 + Itgb1.
- Thbs1 group (Thbs1, Thbs3, Comp, Thbs2, Thbs4) activates the complex of Itga3 + Itgb1.
- Col1a2 group activates the complex of Itga3 + Itgb1.
- Tnc group activates the complex of Itga9 + Itgb1.
- Spp1 activates the complex of Itga9 + Itgb1.
- Col1a2 group activates the complex of Itga9 + Itgb1.
- Lamc1 group activates the complex of Itga9 + Itgb1.
- Tnc group activates the complex of Itgav + Itgb3.
- Thbs1 group activates the complex of Itgav + Itgb3.
- Vtn activates the complex of Itga2b + Itgb3.
- Fn1 activates the complex of Itga2b + Itgb3.
- Vwf activates the complex of Itga2b + Itgb3.
- Thbs1 group activates the complex of Itga2b + Itgb3.
- Thbs1 group activates Sdc1/Sdc4.
- Tnc group activates Sdc1/Sdc4.
- Fn1 activates the complex of Itga3 + Itgb1.
- Fn1 activates the complex of Itga4 + Itgb1.
- Spp1 activates the complex of Itga4 + Itgb1.
- Col1a2 group activates the complex of Itga10 + Itgb1.
- Col1a2 group activates the complex of Itga11 + Itgb1.
- Fn1 activates the complex of Itgav + Itgb1.
- Vtn activates the complex of Itgav + Itgb5.
- Ibsp activates the complex of Itgav + Itgb5.
- Spp1 activates the complex of Itgav + Itgb5.
- Fn1 activates the complex of Itgb6 + Itgav.
- Thbs1 group activates Cd36.
- Vwf activates the complex of Gp9 + Gp1bb + Gp1ba + Gp5.
- Col1a2 group activates Gp6.
- Fn1 activates the complex of Itga5 + Itgb1.
- Lamc1 group activates the complex of Itga6 + Itgb1.
- Spp1 activates the complex of Itgav + Itgb1.
- Vtn activates the complex of Itgav + Itgb1.
- Dspp activates the complex of Itgav + Itgb1.
- Tnc group activates the complex of Itgb6 + Itgav.
- Col1a2 group activates the complex of Itgb8 + Itgav.
- Fn1 activates the complex of Itgb8 + Itgav.
- Lamc1 group activates the complex of Itgb8 + Itgav.
- Dspp activates the complex of Itgb6 + Itgav.
- Lamc1 group activates Dag1.
- Agrn activates Dag1.
- Hspg2 activates Dag1.
- Thbs1 group activates Cd47.
- Lamc1 group activates the complex of Itga7 + Itgb1.
- Fn1 activates the complex of Itga4 + Itgb7.
- Vtn activates the complex of Itgb8 + Itgav.
- Lamc1 group activates the complex of Itgb4 + Itga6.
- Hmmr is linked to Hyaluronic acid via Hyaluronic acid.

Genes:
- Vwf (126514861): von Willebrand factor [K03900]
- Thbs3 (126486503): thrombospondin-3 isoform X1 [K04659]
- Comp (126491810): cartilage oligomeric matrix protein isoform X1 [K04659]
- Thbs2 (126497828): thrombospondin-2 [K04659]
- Thbs4 (126508580): thrombospondin-4 [K04659]
- Lamc1 (126497358): laminin, gamma 1 [K05635]
- Lamb1 (126488652): laminin, beta 1 [K05636]
- Lama2 (126499054): laminin, alpha 1/2 [K05637]
- Lama1 (126516043): laminin, alpha 1/2 [K05637]
- Fn1 (126508782): fibronectin [K05717]
- Itgb1 (126488541): integrin beta-1 [K05719]
- Col1a2 (126489505): collagen type I alpha [K06236]
- Col1a1 (126510326): collagen type I alpha [K06236]
- Col4a5 (126489633): collagen type IV alpha [K06237]
- Col4a6 (126489658): collagen type IV alpha [K06237]
- Col4a2 (126498449): collagen type IV alpha [K06237]
- Col4a1 (126498451): collagen type IV alpha [K06237]
- Col4a3 (126512942): collagen type IV alpha [K06237]
- Col4a4 (126512972): collagen type IV alpha [K06237]
- Col6a2 (126499366): collagen type VI alpha [K06238]
- Col6a6 (126499887): collagen type VI alpha [K06238]
- Col6a5 (126499891): collagen type VI alpha [K06238]
- 126499892: collagen type VI alpha [K06238]
- Col6a1 (126500754): collagen type VI alpha [K06238]
- Col6a3 (126514251): collagen type VI alpha [K06238]
- Lama5 (126508096): laminin, alpha 3/5 [K06240]
- Lama3 (126512772): laminin, alpha 3/5 [K06240]
- Lama4 (126499033): laminin, alpha 4 [K06241]
- Lamb2 (126499875): laminin, beta 2 [K06243]
- Lamb3 (126505403): laminin, beta 3 [K06244]
- Lamc2 (126497360): laminin, gamma 2 [K06246]
- Lamc3 (126509447): laminin, gamma 3 [K06247]
- Chad (126510500): chondroadherin [K06248]
- Reln (126500075): reelin [K06249; EC 3.4.21.-]
- Spp1 (126509745): secreted phosphoprotein 1 [K06250]
- Vtn (126492385): vitronectin [K06251]
- Tnc (126488361): tenascin [K06252]
- Tnxb (126495189): tenascin [K06252]
- Tnr (126497212): tenascin [K06252]
- Tnn (126497412): tenascin [K06252]
- Ibsp (126509731): integrin binding sialoprotein [K06253]
- Agrn (126493199): agrin [K06254]
- Hspg2 (126507711): basement membrane-specific heparan sulfate proteoglycan core protein [K06255]
- Cd44 (126504673): CD44 antigen [K06256]
- Sdc1 (126501302): syndecan-1 [K06257]
- Cd36 (126500132): platelet glycoprotein 4 [K06259]
- Gp5 (126512145): platelet glycoprotein V [K06260]
- Gp1ba (126514051): platelet glycoprotein Ib alpha chain [K06261]
- Gp1bb (126489025): platelet glycoprotein Ib beta chain [K06262]
- Gp9 (126515635): platelet glycoprotein IX [K06263]
- Gp6 (126495410): platelet glycoprotein VI [K06264]
- Dag1 (126499812): dystroglycan 1 [K06265]
- Cd47 (126514492): CD47 antigen (Rh-related antigen, integrin-associated signal transducer) [K06266]
- Hmmr (126499437): hyaluronan-mediated motility receptor [K06267]
- Itga2b (126510551): integrin alpha 2B [K06476]
- Itga1 (126507956): integrin alpha 1 [K06480]
- Itga2 (126507958): integrin alpha 2 [K06481]
- Itga3 (126510377): integrin alpha 3 [K06482]
- Itga4 (126487664): integrin alpha 4 [K06483]
- Itga5 (126491193): integrin alpha 5 [K06484]
- Itga6 (126489011): integrin alpha 6 [K06485]
- Itgav (126487714): integrin alpha-V isoform X1 [K06487]
- Itgb3 (126487550): integrin beta-3 isoform X1 [K06493]
- Itgb4 (126500412): integrin beta 4 [K06525]
- Itga7 (126492004): integrin alpha 7 [K06583]
- Itga8 (126506755): integrin alpha 8 [K06584]
- Itga9 (126501107): integrin alpha 9 [K06585]
- Itga10 (126490089): integrin alpha 10 [K06586]
- Itga11 (126507509): integrin alpha 11 [K06587]
- Itgb5 (126512191): integrin beta-5 isoform X1 [K06588]
- Itgb6 (126489334): integrin beta 6 [K06589]
- Itgb7 (126493610): integrin beta 7 [K06590]
- Itgb8 (126487815): integrin beta 8 [K06591]
- Npnt (126508047): nephronectin [K06824]
- Col9a1 (126496959): collagen type IX alpha [K08131]
- Col9a3 (126508064): collagen type IX alpha [K08131]
- Col9a2 (126513123): collagen type IX alpha [K08131]
- Sdc4 (126506875): syndecan 4 [K16338]
- Thbs1 (126496529): thrombospondin-1 [K16857]
- Col2a1 (126492844): collagen type II alpha [K19719]
- Dmp1 (126509726): dentin matrix acidic phosphoprotein 1 [K23328]
- Fras1 (126506480): extracelluar matrix protein FRAS1 [K23379]
- Frem1 (126510742): FRAS1-related extracellular matrix protein 1 isoform X1 [K23380]
- Dspp (126509616): dentin sialophosphoprotein [K23573]
- Mepe (126509742): matrix extracellular phosphoglycoprotein [K26442]
